# Cell cycle > interphase > DNA replication > initiation > GINS DNA replication fork maintenance complex > PSF3 component

Organism: Arabidopsis thaliana
Source: MapMan bin assignment (Mercator4 X4, Ensembl Plants 39)

Genes assigned to this bin (2):
- TTN10 (GINS complex protein)
- AT3G55490 (GINS complex protein)

Identifier: 13.2.2.2.5.3
Parent bin: Cell cycle > interphase > DNA replication > initiation > GINS DNA replication fork maintenance complex
